Novobiocin biosynthesis - Muriicola soli
KEGG pathway mur00401
Organism: Muriicola soli (Prokaryotes > Bacteria > Bacteroidota > Muriicola)
Projected from a reference pathway through KEGG orthologs, so not all of it need apply to this organism.
Class: Metabolism > Biosynthesis of other secondary metabolites

Reactions
L-Tyrosine <=> 3-(4-Hydroxyphenyl)pyruvate. L-Tyrosine + 2-Oxoglutarate <=> 3-(4-Hydroxyphenyl)pyruvate + L-Glutamate (R00734, EC 2.6.1.1, 2.6.1.9). Catalysed by aspartate aminotransferase: EQY75_02160, EQY75_02420; histidinol-phosphate aminotransferase: EQY75_05705, hisC (EQY75_06550).
Prephenate => 3-(4-Hydroxyphenyl)pyruvate. Prephenate + NAD+ <=> 3-(4-Hydroxyphenyl)pyruvate + CO2 + NADH + H+ (R01728, EC 1.3.1.12). Catalysed by prephenate dehydrogenase: EQY75_01865.
